Secondary metabolism > terpenoids > carotenoid biosynthesis > carotenes > phytoene desaturase (PDS)
Marchantia polymorpha, MapMan bin assignment (PLAZA 5.0)

Identifier: 9.1.6.1.2
Parent bin: Secondary metabolism > terpenoids > carotenoid biosynthesis > carotenes

Genes assigned to this bin (1):
- Mapoly0108s0060
